LPS core biosynthesis in Flavobacterium fluvii

Class: Bacterial outer membrane biogenesis. Proteins placed by automatic annotation (unreviewed entries).

Member: lipid IVA 3-deoxy-D-manno-octulosonic acid transferase (EC 2.4.99.12). Genes: SAMN05443549_1011052 (A0A1M5G1Q8)
  lipid IVA (E. coli) + CMP-3-deoxy-beta-D-manno-octulosonate = alpha-Kdo-(2->6)-lipid IVA (E. coli) + CMP + H(+) [RHEA:28066]
